Na+-translocating Fd:NADH oxidoreductase in Gilvimarinus DA14

Genome GCF_024204685.1 (Gammaproteobacteria); 6 of 6 orthologous groups present.

- RnfA, Na+-translocating ferredoxin:NAD+ oxidoreductase RNF, RnfA subunit (COG4657; EC 7.2.1.2): NHM04_RS16580 (WP_253966194.1, 191 aa)
  2 reduced [2Fe-2S]-[ferredoxin] + Na(+)(in) + NAD(+) + H(+) = 2 oxidized [2Fe-2S]-[ferredoxin] + Na(+)(out) + NADH
- RnfB, Na+-translocating ferredoxin:NAD+ oxidoreductase RNF, RnfB subunit (COG2878; EC 7.2.1.2): NHM04_RS16575 (WP_253966193.1, 211 aa)
  2 reduced [2Fe-2S]-[ferredoxin] + Na(+)(in) + NAD(+) + H(+) = 2 oxidized [2Fe-2S]-[ferredoxin] + Na(+)(out) + NADH
- RnfC, Na+-translocating ferredoxin:NAD+ oxidoreductase  RNF, RnfC subunit (COG4656; EC 7.2.1.2): NHM04_RS16570 (WP_254264863.1, 843 aa)
  2 reduced [2Fe-2S]-[ferredoxin] + Na(+)(in) + NAD(+) + H(+) = 2 oxidized [2Fe-2S]-[ferredoxin] + Na(+)(out) + NADH
- RnfD, Na+-translocating ferredoxin:NAD+ oxidoreductase  RNF, RnfD subunit (COG4658; EC 7.2.1.2): NHM04_RS16565 (WP_254264862.1, 350 aa)
  2 reduced [2Fe-2S]-[ferredoxin] + Na(+)(in) + NAD(+) + H(+) = 2 oxidized [2Fe-2S]-[ferredoxin] + Na(+)(out) + NADH
- RnfE, Na+-translocating ferredoxin:NAD+ oxidoreductase  RNF, RnfE subunit (COG4660; EC 7.2.1.2): NHM04_RS16555 (WP_254264860.1, 238 aa)
  2 reduced [2Fe-2S]-[ferredoxin] + Na(+)(in) + NAD(+) + H(+) = 2 oxidized [2Fe-2S]-[ferredoxin] + Na(+)(out) + NADH
- RnfG, Na+-translocating ferredoxin:NAD+ oxidoreductase RNF, RnfG subunit (COG4659; EC 7.2.1.2): NHM04_RS16560 (WP_254264861.1, 216 aa)
  2 reduced [2Fe-2S]-[ferredoxin] + Na(+)(in) + NAD(+) + H(+) = 2 oxidized [2Fe-2S]-[ferredoxin] + Na(+)(out) + NADH
